Photobacterium_phosphoreum_S22_bc18_testmultiplegenomes (TheMEMOLab/SalmonMicrobialGenomeAtlas_SMGA): Reactions with no subsystem (part 2 of 3)
Organism: Photobacterium phosphoreum
322 reactions and 259 genes.

116. methionyl aminopeptidase
   H2O + alaglu <-> L-Glutamate + L-Alanine  (cytosol)
   Genes: Photobacterium_phosphoreum_S22_bc18__testmultiplegenomes.RAST.CDS.2016 or Photobacterium_phosphoreum_S22_bc18__testmultiplegenomes.RAST.CDS.1086 or (Photobacterium_phosphoreum_S22_bc18__testmultiplegenomes.RAST.CDS.4261 or Photobacterium_phosphoreum_S22_bc18__testmultiplegenomes.RAST.CDS.2996) or (Photobacterium_phosphoreum_S22_bc18__testmultiplegenomes.RAST.CDS.189 or Photobacterium_phosphoreum_S22_bc18__testmultiplegenomes.RAST.CDS.191 or Photobacterium_phosphoreum_S22_bc18__testmultiplegenomes.RAST.CDS.190)

117. RXN0 6975c, EC 3.4.13.18
   H2O + alaasp <-> L-Alanine + L-Aspartate  (cytosol)
   Genes: Photobacterium_phosphoreum_S22_bc18__testmultiplegenomes.RAST.CDS.2016 or Photobacterium_phosphoreum_S22_bc18__testmultiplegenomes.RAST.CDS.1086 or (Photobacterium_phosphoreum_S22_bc18__testmultiplegenomes.RAST.CDS.4261 or Photobacterium_phosphoreum_S22_bc18__testmultiplegenomes.RAST.CDS.2996) or (Photobacterium_phosphoreum_S22_bc18__testmultiplegenomes.RAST.CDS.189 or Photobacterium_phosphoreum_S22_bc18__testmultiplegenomes.RAST.CDS.191 or Photobacterium_phosphoreum_S22_bc18__testmultiplegenomes.RAST.CDS.190)

118. methionyl aminopeptidase
   H2O + H+ + metala <-> L-Methionine + L-Alanine  (cytosol)
   Genes: Photobacterium_phosphoreum_S22_bc18__testmultiplegenomes.RAST.CDS.2016 or Photobacterium_phosphoreum_S22_bc18__testmultiplegenomes.RAST.CDS.1086 or (Photobacterium_phosphoreum_S22_bc18__testmultiplegenomes.RAST.CDS.2996 or Photobacterium_phosphoreum_S22_bc18__testmultiplegenomes.RAST.CDS.4261) or (Photobacterium_phosphoreum_S22_bc18__testmultiplegenomes.RAST.CDS.190 or Photobacterium_phosphoreum_S22_bc18__testmultiplegenomes.RAST.CDS.189 or Photobacterium_phosphoreum_S22_bc18__testmultiplegenomes.RAST.CDS.191)

119. RXN0 6976c, EC 3.4.13.18
   H2O + alagln <-> L-Glutamine + L-Alanine  (cytosol)
   Genes: Photobacterium_phosphoreum_S22_bc18__testmultiplegenomes.RAST.CDS.2016 or Photobacterium_phosphoreum_S22_bc18__testmultiplegenomes.RAST.CDS.1086 or (Photobacterium_phosphoreum_S22_bc18__testmultiplegenomes.RAST.CDS.4261 or Photobacterium_phosphoreum_S22_bc18__testmultiplegenomes.RAST.CDS.2996) or (Photobacterium_phosphoreum_S22_bc18__testmultiplegenomes.RAST.CDS.190 or Photobacterium_phosphoreum_S22_bc18__testmultiplegenomes.RAST.CDS.189 or Photobacterium_phosphoreum_S22_bc18__testmultiplegenomes.RAST.CDS.191)

120. RXN0 6977c, EC 3.4.13.18
   H2O + L-alanylglycine <-> L-Alanine + Glycine  (cytosol)
   Genes: Photobacterium_phosphoreum_S22_bc18__testmultiplegenomes.RAST.CDS.2016 or Photobacterium_phosphoreum_S22_bc18__testmultiplegenomes.RAST.CDS.1086 or (Photobacterium_phosphoreum_S22_bc18__testmultiplegenomes.RAST.CDS.4261 or Photobacterium_phosphoreum_S22_bc18__testmultiplegenomes.RAST.CDS.2996) or (Photobacterium_phosphoreum_S22_bc18__testmultiplegenomes.RAST.CDS.191 or Photobacterium_phosphoreum_S22_bc18__testmultiplegenomes.RAST.CDS.189 or Photobacterium_phosphoreum_S22_bc18__testmultiplegenomes.RAST.CDS.190)

121. RXN0 6978c, EC 3.4.13.18
   H2O + L alaninylhistidine <-> L-Alanine + L-Histidine  (cytosol)
   Genes: Photobacterium_phosphoreum_S22_bc18__testmultiplegenomes.RAST.CDS.2016 or Photobacterium_phosphoreum_S22_bc18__testmultiplegenomes.RAST.CDS.1086 or (Photobacterium_phosphoreum_S22_bc18__testmultiplegenomes.RAST.CDS.4261 or Photobacterium_phosphoreum_S22_bc18__testmultiplegenomes.RAST.CDS.2996) or (Photobacterium_phosphoreum_S22_bc18__testmultiplegenomes.RAST.CDS.189 or Photobacterium_phosphoreum_S22_bc18__testmultiplegenomes.RAST.CDS.191 or Photobacterium_phosphoreum_S22_bc18__testmultiplegenomes.RAST.CDS.190)

122. methionyl aminopeptidase
   H2O + L alaninylthreonine <-> L-Alanine + L-Threonine  (cytosol)
   Genes: Photobacterium_phosphoreum_S22_bc18__testmultiplegenomes.RAST.CDS.2016 or Photobacterium_phosphoreum_S22_bc18__testmultiplegenomes.RAST.CDS.1086 or (Photobacterium_phosphoreum_S22_bc18__testmultiplegenomes.RAST.CDS.2996 or Photobacterium_phosphoreum_S22_bc18__testmultiplegenomes.RAST.CDS.4261) or (Photobacterium_phosphoreum_S22_bc18__testmultiplegenomes.RAST.CDS.189 or Photobacterium_phosphoreum_S22_bc18__testmultiplegenomes.RAST.CDS.191 or Photobacterium_phosphoreum_S22_bc18__testmultiplegenomes.RAST.CDS.190)

123. RXN0 6974c, EC 3.4.13.18
   H2O + L Glycinylmethionine <-> L-Methionine + Glycine  (cytosol)
   Genes: Photobacterium_phosphoreum_S22_bc18__testmultiplegenomes.RAST.CDS.2016 or Photobacterium_phosphoreum_S22_bc18__testmultiplegenomes.RAST.CDS.1086 or (Photobacterium_phosphoreum_S22_bc18__testmultiplegenomes.RAST.CDS.4261 or Photobacterium_phosphoreum_S22_bc18__testmultiplegenomes.RAST.CDS.2996) or (Photobacterium_phosphoreum_S22_bc18__testmultiplegenomes.RAST.CDS.190 or Photobacterium_phosphoreum_S22_bc18__testmultiplegenomes.RAST.CDS.191 or Photobacterium_phosphoreum_S22_bc18__testmultiplegenomes.RAST.CDS.189)

124. RXN0 6987c, EC 3.4.13.18
   H2O + glyasp <-> L-Aspartate + Glycine  (cytosol)
   Genes: Photobacterium_phosphoreum_S22_bc18__testmultiplegenomes.RAST.CDS.2016 or Photobacterium_phosphoreum_S22_bc18__testmultiplegenomes.RAST.CDS.1086 or (Photobacterium_phosphoreum_S22_bc18__testmultiplegenomes.RAST.CDS.2996 or Photobacterium_phosphoreum_S22_bc18__testmultiplegenomes.RAST.CDS.4261) or (Photobacterium_phosphoreum_S22_bc18__testmultiplegenomes.RAST.CDS.190 or Photobacterium_phosphoreum_S22_bc18__testmultiplegenomes.RAST.CDS.189 or Photobacterium_phosphoreum_S22_bc18__testmultiplegenomes.RAST.CDS.191)

125. methionyl aminopeptidase
   H2O + glyasn <-> Glycine + L-Asparagine  (cytosol)
   Genes: Photobacterium_phosphoreum_S22_bc18__testmultiplegenomes.RAST.CDS.2016 or Photobacterium_phosphoreum_S22_bc18__testmultiplegenomes.RAST.CDS.1086 or (Photobacterium_phosphoreum_S22_bc18__testmultiplegenomes.RAST.CDS.2996 or Photobacterium_phosphoreum_S22_bc18__testmultiplegenomes.RAST.CDS.4261) or (Photobacterium_phosphoreum_S22_bc18__testmultiplegenomes.RAST.CDS.189 or Photobacterium_phosphoreum_S22_bc18__testmultiplegenomes.RAST.CDS.191 or Photobacterium_phosphoreum_S22_bc18__testmultiplegenomes.RAST.CDS.190)

126. RXN0 6983c, EC 3.4.13.18
   H2O + L glycinylglutamine <-> L-Glutamine + Glycine  (cytosol)
   Genes: Photobacterium_phosphoreum_S22_bc18__testmultiplegenomes.RAST.CDS.2016 or Photobacterium_phosphoreum_S22_bc18__testmultiplegenomes.RAST.CDS.1086 or (Photobacterium_phosphoreum_S22_bc18__testmultiplegenomes.RAST.CDS.2996 or Photobacterium_phosphoreum_S22_bc18__testmultiplegenomes.RAST.CDS.4261) or (Photobacterium_phosphoreum_S22_bc18__testmultiplegenomes.RAST.CDS.190 or Photobacterium_phosphoreum_S22_bc18__testmultiplegenomes.RAST.CDS.189 or Photobacterium_phosphoreum_S22_bc18__testmultiplegenomes.RAST.CDS.191)

127. Gly Leu aminopeptidase, EC 3.4.11.2
   H2O + Glycylleucine <-> Glycine + L-Leucine  (cytosol)
   Genes: Photobacterium_phosphoreum_S22_bc18__testmultiplegenomes.RAST.CDS.2016 or Photobacterium_phosphoreum_S22_bc18__testmultiplegenomes.RAST.CDS.1086 or (Photobacterium_phosphoreum_S22_bc18__testmultiplegenomes.RAST.CDS.4261 or Photobacterium_phosphoreum_S22_bc18__testmultiplegenomes.RAST.CDS.2996) or (Photobacterium_phosphoreum_S22_bc18__testmultiplegenomes.RAST.CDS.189 or Photobacterium_phosphoreum_S22_bc18__testmultiplegenomes.RAST.CDS.191 or Photobacterium_phosphoreum_S22_bc18__testmultiplegenomes.RAST.CDS.190)

128. Gly Phe aminopeptidase, EC 3.4.11.2
   H2O + Glycylphenylalanine <-> Glycine + L-Phenylalanine  (cytosol)
   Genes: Photobacterium_phosphoreum_S22_bc18__testmultiplegenomes.RAST.CDS.2016 or Photobacterium_phosphoreum_S22_bc18__testmultiplegenomes.RAST.CDS.1086 or (Photobacterium_phosphoreum_S22_bc18__testmultiplegenomes.RAST.CDS.4261 or Photobacterium_phosphoreum_S22_bc18__testmultiplegenomes.RAST.CDS.2996) or (Photobacterium_phosphoreum_S22_bc18__testmultiplegenomes.RAST.CDS.190 or Photobacterium_phosphoreum_S22_bc18__testmultiplegenomes.RAST.CDS.191 or Photobacterium_phosphoreum_S22_bc18__testmultiplegenomes.RAST.CDS.189)

129. Gly Try aminopeptidase, EC 3.4.11.2
   H2O + glytyr <-> Glycine + L-Tyrosine  (cytosol)
   Genes: Photobacterium_phosphoreum_S22_bc18__testmultiplegenomes.RAST.CDS.2016 or Photobacterium_phosphoreum_S22_bc18__testmultiplegenomes.RAST.CDS.1086 or (Photobacterium_phosphoreum_S22_bc18__testmultiplegenomes.RAST.CDS.2996 or Photobacterium_phosphoreum_S22_bc18__testmultiplegenomes.RAST.CDS.4261) or (Photobacterium_phosphoreum_S22_bc18__testmultiplegenomes.RAST.CDS.191 or Photobacterium_phosphoreum_S22_bc18__testmultiplegenomes.RAST.CDS.189 or Photobacterium_phosphoreum_S22_bc18__testmultiplegenomes.RAST.CDS.190)

130. L methionine thioredoxin disulfide S oxidoreductase L methionine R S oxide forming, EC 1.8.4.14
   H2O + L-Methionine + Oxidized thioredoxin <-> Reduced thioredoxin + L-methionine-R-sulfoxide  (cytosol)
   Genes: Photobacterium_phosphoreum_S22_bc18__testmultiplegenomes.RAST.CDS.1091

131. AMP sulfite thioredoxin disulfide oxidoreductaseadenosine 5 phosphosulfate forming, EC 1.8.4.10
   Adenosine 5'-phosphosulfate + Reduced thioredoxin -> H+ + AMP + Sulfite + Oxidized thioredoxin  (cytosol)
   Genes: Photobacterium_phosphoreum_S22_bc18__testmultiplegenomes.RAST.CDS.2886

132. peptide methionine thioredoxin disulfide S oxidoreductase, EC 1.8.4.12
   H2O + Oxidized thioredoxin + peptmet_L <-> Reduced thioredoxin + peptmetox_L  (cytosol)
   Genes: Photobacterium_phosphoreum_S22_bc18__testmultiplegenomes.RAST.CDS.1739

133. O3 acetyl L serine thiosulfate 2 amino 2 carboxyethyltransferase reducing L cysteine forming, EC 2.5.1.47, 2.5.1.49
   O-Acetyl-L-serine + Thiosulfate + Reduced thioredoxin -> H+ + Acetate + Sulfite + L-Cysteine + Oxidized thioredoxin  (cytosol)
   Genes: Photobacterium_phosphoreum_S22_bc18__testmultiplegenomes.RAST.CDS.283

134. L methionine S oxide reductase, EC 1.8.4.5
   Reduced thioredoxin + L-Methionine Sulfoxide <-> H2O + L-Methionine + Oxidized thioredoxin  (cytosol)
   Genes: Photobacterium_phosphoreum_S22_bc18__testmultiplegenomes.RAST.CDS.1571 or Photobacterium_phosphoreum_S22_bc18__testmultiplegenomes.RAST.CDS.4287

135. hydrogen peroxide reductase thioredoxin, EC 1.11.1.-
   Hydrogen peroxide + Reduced thioredoxin -> 2 H2O + Oxidized thioredoxin  (cytosol)
   Genes: Photobacterium_phosphoreum_S22_bc18__testmultiplegenomes.RAST.CDS.1961

136. protoporphyrinogen oxidase anaerobic, EC 1.3.3.4
   3 Fumarate + Protoporphyrinogen IX <-> Protoporphyrin + 3 Succinate  (cytosol)
   Genes: Photobacterium_phosphoreum_S22_bc18__testmultiplegenomes.RAST.CDS.2563

137. Glycerophosphodiester phosphodiesterase Glycerophosphoserine, EC 3.1.4.46
   H2O + Glycerophosphoserine <-> H+ + L-Serine + Glycerol 3-phosphate  (cytosol)
   Genes: Photobacterium_phosphoreum_S22_bc18__testmultiplegenomes.RAST.CDS.3928

138. Lysophospholipase L1 2 acylglycerophosphotidate n C14 0 periplasm, EC 3.1.1.5
   H2O + 1-tetradecanoyl-sn-glycerol 3-phosphate <-> H+ + Glycerol 3-phosphate + Tetradecanoate (n-C14:0)  (cytosol)
   Genes: Photobacterium_phosphoreum_S22_bc18__testmultiplegenomes.RAST.CDS.3261 or Photobacterium_phosphoreum_S22_bc18__testmultiplegenomes.RAST.CDS.2508

139. Lysophospholipase L2 2 acylglycerophosphotidate n C14 0, EC 3.1.1.5
   H2O + 2-tetradecanoyl-sn-glycerol 3-phosphate <-> 2 H+ + Glycerol 3-phosphate + Tetradecanoate (n-C14:0)  (cytosol)
   Genes: Photobacterium_phosphoreum_S22_bc18__testmultiplegenomes.RAST.CDS.2508 or Photobacterium_phosphoreum_S22_bc18__testmultiplegenomes.RAST.CDS.3261

140. Lysophospholipase L2 2 acylglycerophosphotidate n C16 0, EC 3.1.1.5
   H2O + 2-hexadecanoyl-sn-glycerol 3-phosphate <-> 2 H+ + Glycerol 3-phosphate + Hexadecanoate (n-C16:0)  (cytosol)
   Genes: Photobacterium_phosphoreum_S22_bc18__testmultiplegenomes.RAST.CDS.2508 or Photobacterium_phosphoreum_S22_bc18__testmultiplegenomes.RAST.CDS.3261

141. Lysophospholipase L2 2 acylglycerophosphotidate n C16 1, EC 3.1.1.5
   H2O + 2-hexadec-9-enoyl-sn-glycerol 3-phosphate <-> 2 H+ + Glycerol 3-phosphate + Hexadecenoate (n-C16:1)  (cytosol)
   Genes: Photobacterium_phosphoreum_S22_bc18__testmultiplegenomes.RAST.CDS.3261 or Photobacterium_phosphoreum_S22_bc18__testmultiplegenomes.RAST.CDS.2508

142. Lysophospholipase L2 2 acylglycerophosphotidate n C18 0, EC 3.1.1.5
   H2O + 2-octadecanoyl-sn-glycerol 3-phosphate <-> 2 H+ + Glycerol 3-phosphate + Octadecanoate (n-C18:0)  (cytosol)
   Genes: Photobacterium_phosphoreum_S22_bc18__testmultiplegenomes.RAST.CDS.2508 or Photobacterium_phosphoreum_S22_bc18__testmultiplegenomes.RAST.CDS.3261

143. Lysophospholipase L2 2 acylglycerophosphotidate n C18 1, EC 3.1.1.5
   H2O + 2-octadec-11-enoyl-sn-glycerol 3-phosphate <-> 2 H+ + Glycerol 3-phosphate + Octadecenoate (n-C18:1)  (cytosol)
   Genes: Photobacterium_phosphoreum_S22_bc18__testmultiplegenomes.RAST.CDS.3261 or Photobacterium_phosphoreum_S22_bc18__testmultiplegenomes.RAST.CDS.2508

144. Phosphatidylglycerol synthase n C12 0, EC 2.7.8.5
   Glycerol 3-phosphate + CDP-1,2-didodecanoylglycerol <-> CMP + Phosphatidylglycerophosphate (didodecanoyl, n-C12:0)  (cytosol)
   Genes: Photobacterium_phosphoreum_S22_bc18__testmultiplegenomes.RAST.CDS.1437

145. phosphatidylglycerol phosphate phosphatase periplasm n C14 0, EC 3.1.3.27
   H2O + Phosphatidylglycerophosphate (didodecanoyl, n-C12:0) -> H+ + Phosphate + Phosphatidylglycerol (didodecanoyl, n-C12:0)  (cytosol)
   Genes: Photobacterium_phosphoreum_S22_bc18__testmultiplegenomes.RAST.CDS.225 or Photobacterium_phosphoreum_S22_bc18__testmultiplegenomes.RAST.CDS.1018

146. Phosphatidylglycerol synthase n C14 0, EC 2.7.8.5
   Glycerol 3-phosphate + CDP-1,2-ditetradecanoylglycerol <-> CMP + Phosphatidylglycerophosphate (ditetradecanoyl, n-C14:0)  (cytosol)
   Genes: Photobacterium_phosphoreum_S22_bc18__testmultiplegenomes.RAST.CDS.1437

147. phosphatidylglycerol phosphate phosphatase periplasm n C14 0, EC 3.1.3.27
   H2O + Phosphatidylglycerophosphate (ditetradecanoyl, n-C14:0) -> H+ + Phosphate + Phosphatidylglycerol (ditetradecanoyl, n-C14:0)  (cytosol)
   Genes: Photobacterium_phosphoreum_S22_bc18__testmultiplegenomes.RAST.CDS.225 or Photobacterium_phosphoreum_S22_bc18__testmultiplegenomes.RAST.CDS.1018

148. Phosphatidylglycerol synthase n C14 1, EC 2.7.8.5
   Glycerol 3-phosphate + CDP-1,2-ditetradec-7-enoylglycerol <-> CMP + Phosphatidylglycerophosphate (ditetradec-7-enoyl, n-C14:1)  (cytosol)
   Genes: Photobacterium_phosphoreum_S22_bc18__testmultiplegenomes.RAST.CDS.1437

149. phosphatidylglycerol phosphate phosphatase periplasm n C14 1, EC 3.1.3.27
   H2O + Phosphatidylglycerophosphate (ditetradec-7-enoyl, n-C14:1) -> H+ + Phosphate + Phosphatidylglycerol (ditetradec-7-enoyl, n-C14:1)  (cytosol)
   Genes: Photobacterium_phosphoreum_S22_bc18__testmultiplegenomes.RAST.CDS.225 or Photobacterium_phosphoreum_S22_bc18__testmultiplegenomes.RAST.CDS.1018

150. Phosphatidylglycerol synthase n C16 0, EC 2.7.8.5
   Glycerol 3-phosphate + CDP-1,2-dihexadecanoylglycerol <-> CMP + Phosphatidylglycerophosphate (dihexadecanoyl, n-C16:0)  (cytosol)
   Genes: Photobacterium_phosphoreum_S22_bc18__testmultiplegenomes.RAST.CDS.1437

151. phosphatidylglycerol phosphate phosphatase periplasm n C16 0, EC 3.1.3.27
   H2O + Phosphatidylglycerophosphate (dihexadecanoyl, n-C16:0) -> H+ + Phosphate + Phosphatidylglycerol (dihexadecanoyl, n-C16:0)  (cytosol)
   Genes: Photobacterium_phosphoreum_S22_bc18__testmultiplegenomes.RAST.CDS.225 or Photobacterium_phosphoreum_S22_bc18__testmultiplegenomes.RAST.CDS.1018

152. apolipoprotein N acyltransferase phosphatidylglycerol periplasm
   Phosphatidylglycerol (dihexadecanoyl, n-C16:0) + alipp <-> H+ + 2-Acyl-sn-glycero-3-phosphoglycerol (n-C16:0) + lipp  (cytosol)
   Genes: Photobacterium_phosphoreum_S22_bc18__testmultiplegenomes.RAST.CDS.1943

153. 2 acyl glycerophospho glycerol acyltransferase n C16 0, EC 2.3.1.40
   ATP + Hexadecanoate (n-C16:0) + 2-Acyl-sn-glycero-3-phosphoglycerol (n-C16:0) -> H+ + Diphosphate + AMP + Phosphatidylglycerol (dihexadecanoyl, n-C16:0)  (cytosol)
   Genes: Photobacterium_phosphoreum_S22_bc18__testmultiplegenomes.RAST.CDS.3387 or Photobacterium_phosphoreum_S22_bc18__testmultiplegenomes.RAST.CDS.1763

154. Lysophospholipase L2 2 acylglycerophosphoglycerol n C16 0, EC 3.1.1.5
   H2O + 2-Acyl-sn-glycero-3-phosphoglycerol (n-C16:0) <-> H+ + Hexadecanoate (n-C16:0) + Glycerophosphoglycerol  (cytosol)
   Genes: Photobacterium_phosphoreum_S22_bc18__testmultiplegenomes.RAST.CDS.3261 or Photobacterium_phosphoreum_S22_bc18__testmultiplegenomes.RAST.CDS.2508

155. Lysophospholipase L1 2 acylglycerophosphoglycerol n C14 0 periplasm, EC 3.1.1.5
   H2O + 1-Acyl-sn-glycero-3-phosphoglycerol (n-C14:0) <-> H+ + Tetradecanoate (n-C14:0) + Glycerophosphoglycerol  (cytosol)
   Genes: Photobacterium_phosphoreum_S22_bc18__testmultiplegenomes.RAST.CDS.2508 or Photobacterium_phosphoreum_S22_bc18__testmultiplegenomes.RAST.CDS.3261

156. Lysophospholipase L1 2 acylglycerophosphoglycerol n C14 1 periplasm, EC 3.1.1.5
   H2O + 1-Acyl-sn-glycero-3-phosphoglycerol (n-C14:1) <-> H+ + Tetradecenoate (n-C14:1) + Glycerophosphoglycerol  (cytosol)
   Genes: Photobacterium_phosphoreum_S22_bc18__testmultiplegenomes.RAST.CDS.2508 or Photobacterium_phosphoreum_S22_bc18__testmultiplegenomes.RAST.CDS.3261

157. Lysophospholipase L1 2 acylglycerophosphoglycerol n C16 0 periplasm, EC 3.1.1.5
   H2O + 1-Acyl-sn-glycero-3-phosphoglycerol (n-C16:0) <-> H+ + Hexadecanoate (n-C16:0) + Glycerophosphoglycerol  (cytosol)
   Genes: Photobacterium_phosphoreum_S22_bc18__testmultiplegenomes.RAST.CDS.3261 or Photobacterium_phosphoreum_S22_bc18__testmultiplegenomes.RAST.CDS.2508

158. Lysophospholipase L1 2 acylglycerophosphoglycerol n C16 1 periplasm, EC 3.1.1.5
   H2O + 1-Acyl-sn-glycero-3-phosphoglycerol (n-C16:1) <-> H+ + Hexadecenoate (n-C16:1) + Glycerophosphoglycerol  (cytosol)
   Genes: Photobacterium_phosphoreum_S22_bc18__testmultiplegenomes.RAST.CDS.3261 or Photobacterium_phosphoreum_S22_bc18__testmultiplegenomes.RAST.CDS.2508

159. Lysophospholipase L1 2 acylglycerophosphoglycerol n C18 0 periplasm, EC 3.1.1.5
   H2O + 1-Acyl-sn-glycero-3-phosphoglycerol (n-C18:0) <-> H+ + Octadecanoate (n-C18:0) + Glycerophosphoglycerol  (cytosol)
   Genes: Photobacterium_phosphoreum_S22_bc18__testmultiplegenomes.RAST.CDS.2508 or Photobacterium_phosphoreum_S22_bc18__testmultiplegenomes.RAST.CDS.3261

160. Lysophospholipase L1 2 acylglycerophosphoglycerol n C18 1 periplasm, EC 3.1.1.5
   H2O + 1-Acyl-sn-glycero-3-phosphoglycerol (n-C18:1) <-> H+ + Octadecenoate (n-C18:1) + Glycerophosphoglycerol  (cytosol)
   Genes: Photobacterium_phosphoreum_S22_bc18__testmultiplegenomes.RAST.CDS.2508 or Photobacterium_phosphoreum_S22_bc18__testmultiplegenomes.RAST.CDS.3261

161. Lysophospholipase L2 2 acylglycerophosphoglycerol n C14 0, EC 3.1.1.5
   H2O + 2-Acyl-sn-glycero-3-phosphoglycerol (n-C14:0) <-> H+ + Tetradecanoate (n-C14:0) + Glycerophosphoglycerol  (cytosol)
   Genes: Photobacterium_phosphoreum_S22_bc18__testmultiplegenomes.RAST.CDS.3261 or Photobacterium_phosphoreum_S22_bc18__testmultiplegenomes.RAST.CDS.2508

162. Lysophospholipase L2 2 acylglycerophosphoglycerol n C16 1, EC 3.1.1.5
   H2O + 2-Acyl-sn-glycero-3-phosphoglycerol (n-C16:1) <-> H+ + Hexadecenoate (n-C16:1) + Glycerophosphoglycerol  (cytosol)
   Genes: Photobacterium_phosphoreum_S22_bc18__testmultiplegenomes.RAST.CDS.3261 or Photobacterium_phosphoreum_S22_bc18__testmultiplegenomes.RAST.CDS.2508

163. Lysophospholipase L2 2 acylglycerophosphoglycerol n C18 0, EC 3.1.1.5
   H2O + 2-Acyl-sn-glycero-3-phosphoglycerol (n-C18:0) <-> H+ + Octadecanoate (n-C18:0) + Glycerophosphoglycerol  (cytosol)
   Genes: Photobacterium_phosphoreum_S22_bc18__testmultiplegenomes.RAST.CDS.2508 or Photobacterium_phosphoreum_S22_bc18__testmultiplegenomes.RAST.CDS.3261

164. Lysophospholipase L2 2 acylglycerophosphoglycerol n C18 1, EC 3.1.1.5
   H2O + 2-Acyl-sn-glycero-3-phosphoglycerol (n-C18:1) <-> H+ + Octadecenoate (n-C18:1) + Glycerophosphoglycerol  (cytosol)
   Genes: Photobacterium_phosphoreum_S22_bc18__testmultiplegenomes.RAST.CDS.2508 or Photobacterium_phosphoreum_S22_bc18__testmultiplegenomes.RAST.CDS.3261

165. 2 acyl glycerophospho ethanolamine acyltransferase n C18 1, EC 2.3.1.40
   ATP + Octadecenoate (n-C18:1) + 2-Acyl-sn-glycero-3-phosphoethanolamine (n-C18:1) -> H+ + Diphosphate + AMP + Phosphatidylethanolamine (dioctadec-11-enoyl, n-C18:1)  (cytosol)
   Genes: Photobacterium_phosphoreum_S22_bc18__testmultiplegenomes.RAST.CDS.1763 or Photobacterium_phosphoreum_S22_bc18__testmultiplegenomes.RAST.CDS.3387

166. 2 acyl glycerophospho glycerol acyltransferase n C18 1, EC 2.3.1.40
   ATP + Octadecenoate (n-C18:1) + 2-Acyl-sn-glycero-3-phosphoglycerol (n-C18:1) -> H+ + Diphosphate + AMP + Phosphatidylglycerol (dioctadec-11-enoyl, n-C18:1)  (cytosol)
   Genes: Photobacterium_phosphoreum_S22_bc18__testmultiplegenomes.RAST.CDS.3387 or Photobacterium_phosphoreum_S22_bc18__testmultiplegenomes.RAST.CDS.1763

167. Lysophospholipase L2 2 acylglycerophosphoethanolamine n C18 1, EC 3.1.1.5
   H2O + 2-Acyl-sn-glycero-3-phosphoethanolamine (n-C18:1) <-> H+ + Sn-Glycero-3-phosphoethanolamine + Octadecenoate (n-C18:1)  (cytosol)
   Genes: Photobacterium_phosphoreum_S22_bc18__testmultiplegenomes.RAST.CDS.3261 or Photobacterium_phosphoreum_S22_bc18__testmultiplegenomes.RAST.CDS.2508

168. Lysophospholipase L1 2 acylglycerophosphoethanolamine n C14 0 periplasm, EC 3.1.1.5
   H2O + 1-Acyl-sn-glycero-3-phosphoethanolamine (n-C14:0) <-> H+ + Sn-Glycero-3-phosphoethanolamine + Tetradecanoate (n-C14:0)  (cytosol)
   Genes: Photobacterium_phosphoreum_S22_bc18__testmultiplegenomes.RAST.CDS.3261 or Photobacterium_phosphoreum_S22_bc18__testmultiplegenomes.RAST.CDS.2508

169. Lysophospholipase L1 2 acylglycerophosphoethanolamine n C14 1 periplasm, EC 3.1.1.5
   H2O + 1-Acyl-sn-glycero-3-phosphoethanolamine (n-C14:1) <-> H+ + Sn-Glycero-3-phosphoethanolamine + Tetradecenoate (n-C14:1)  (cytosol)
   Genes: Photobacterium_phosphoreum_S22_bc18__testmultiplegenomes.RAST.CDS.3261 or Photobacterium_phosphoreum_S22_bc18__testmultiplegenomes.RAST.CDS.2508

170. Lysophospholipase L1 2 acylglycerophosphoethanolamine n C16 0 periplasm, EC 3.1.1.5
   H2O + 1-Acyl-sn-glycero-3-phosphoethanolamine (n-C16:0) <-> H+ + Hexadecanoate (n-C16:0) + Sn-Glycero-3-phosphoethanolamine  (cytosol)
   Genes: Photobacterium_phosphoreum_S22_bc18__testmultiplegenomes.RAST.CDS.3261 or Photobacterium_phosphoreum_S22_bc18__testmultiplegenomes.RAST.CDS.2508

171. Lysophospholipase L1 2 acylglycerophosphoethanolamine n C16 1 periplasm, EC 3.1.1.5
   H2O + 1-Acyl-sn-glycero-3-phosphoethanolamine (n-C16:1) <-> H+ + Sn-Glycero-3-phosphoethanolamine + Hexadecenoate (n-C16:1)  (cytosol)
   Genes: Photobacterium_phosphoreum_S22_bc18__testmultiplegenomes.RAST.CDS.2508 or Photobacterium_phosphoreum_S22_bc18__testmultiplegenomes.RAST.CDS.3261

172. Lysophospholipase L2 2 acylglycerophosphoethanolamine n C14 0, EC 3.1.1.5
   H2O + 2-Acyl-sn-glycero-3-phosphoethanolamine (n-C14:0) <-> H+ + Sn-Glycero-3-phosphoethanolamine + Tetradecanoate (n-C14:0)  (cytosol)
   Genes: Photobacterium_phosphoreum_S22_bc18__testmultiplegenomes.RAST.CDS.2508 or Photobacterium_phosphoreum_S22_bc18__testmultiplegenomes.RAST.CDS.3261

173. Lysophospholipase L2 2 acylglycerophosphoethanolamine n C16 0, EC 3.1.1.5
   H2O + 2-Acyl-sn-glycero-3-phosphoethanolamine (n-C16:0) <-> H+ + Hexadecanoate (n-C16:0) + Sn-Glycero-3-phosphoethanolamine  (cytosol)
   Genes: Photobacterium_phosphoreum_S22_bc18__testmultiplegenomes.RAST.CDS.2508 or Photobacterium_phosphoreum_S22_bc18__testmultiplegenomes.RAST.CDS.3261

174. Lysophospholipase L2 2 acylglycerophosphoethanolamine n C16 1, EC 3.1.1.5
   H2O + 2-Acyl-sn-glycero-3-phosphoethanolamine (n-C16:1) <-> H+ + Sn-Glycero-3-phosphoethanolamine + Hexadecenoate (n-C16:1)  (cytosol)
   Genes: Photobacterium_phosphoreum_S22_bc18__testmultiplegenomes.RAST.CDS.3261 or Photobacterium_phosphoreum_S22_bc18__testmultiplegenomes.RAST.CDS.2508

175. Lysophospholipase L2 2 acylglycerophosphoethanolamine n C18 0, EC 3.1.1.5
   H2O + 2-Acyl-sn-glycero-3-phosphoethanolamine (n-C18:0) <-> H+ + Sn-Glycero-3-phosphoethanolamine + Octadecanoate (n-C18:0)  (cytosol)
   Genes: Photobacterium_phosphoreum_S22_bc18__testmultiplegenomes.RAST.CDS.3261 or Photobacterium_phosphoreum_S22_bc18__testmultiplegenomes.RAST.CDS.2508

176. 2 acyl glycerophospho ethanolamine acyltransferase n C18 0, EC 2.3.1.40
   ATP + Octadecanoate (n-C18:0) + 2-Acyl-sn-glycero-3-phosphoethanolamine (n-C18:0) -> H+ + Diphosphate + AMP + Phosphatidylethanolamine (dioctadecanoyl, n-C18:0)  (cytosol)
   Genes: Photobacterium_phosphoreum_S22_bc18__testmultiplegenomes.RAST.CDS.3387 or Photobacterium_phosphoreum_S22_bc18__testmultiplegenomes.RAST.CDS.1763

177. 2 acyl glycerophospho glycerol acyltransferase n C18 0, EC 2.3.1.40
   ATP + Octadecanoate (n-C18:0) + 2-Acyl-sn-glycero-3-phosphoglycerol (n-C18:0) -> H+ + Diphosphate + AMP + Phosphatidylglycerol (dioctadecanoyl, n-C18:0)  (cytosol)
   Genes: Photobacterium_phosphoreum_S22_bc18__testmultiplegenomes.RAST.CDS.1763 or Photobacterium_phosphoreum_S22_bc18__testmultiplegenomes.RAST.CDS.3387

178. stearoyl cardiolipin synthase
   2 Phosphatidylglycerol (dioctadecanoyl, n-C18:0) -> Glycerol + Cardiolipin (tetraoctadecanoyl, n-C18:0)  (cytosol)
   Genes: unknown gene

179. Phospholipase A1 phosphatidate n C18 0 periplasm, EC 3.1.1.32
   H2O + 1,2-dioctadecanoyl-sn-glycerol 3-phosphate <-> H+ + Octadecanoate (n-C18:0) + 2-octadecanoyl-sn-glycerol 3-phosphate  (cytosol)
   Genes: Photobacterium_phosphoreum_S22_bc18__testmultiplegenomes.RAST.CDS.1520 or Photobacterium_phosphoreum_S22_bc18__testmultiplegenomes.RAST.CDS.3229

180. 2 acyl glycerophospho glycerol acyltransferase n C16 1, EC 2.3.1.40
   ATP + Hexadecenoate (n-C16:1) + 2-Acyl-sn-glycero-3-phosphoglycerol (n-C16:1) -> H+ + Diphosphate + AMP + Phosphatidylglycerol (dihexadec-9-enoyl, n-C16:1)  (cytosol)
   Genes: Photobacterium_phosphoreum_S22_bc18__testmultiplegenomes.RAST.CDS.1763 or Photobacterium_phosphoreum_S22_bc18__testmultiplegenomes.RAST.CDS.3387

181. fatty acid CoA ligase hexadecenoate peroxisomal
   ATP + CoA + Hexadecenoate (n-C16:1) -> Diphosphate + AMP + Hexadecenoyl-CoA (n-C16:1CoA)  (cytosol)
   Genes: Photobacterium_phosphoreum_S22_bc18__testmultiplegenomes.RAST.CDS.2945 or Photobacterium_phosphoreum_S22_bc18__testmultiplegenomes.RAST.CDS.466 or Photobacterium_phosphoreum_S22_bc18__testmultiplegenomes.RAST.CDS.3107

182. 2 acyl glycerophospho ethanolamine acyltransferase n C16 0, EC 2.3.1.40
   ATP + Hexadecanoate (n-C16:0) + 2-Acyl-sn-glycero-3-phosphoethanolamine (n-C16:0) -> H+ + Diphosphate + AMP + Phosphatidylethanolamine (dihexadecanoyl, n-C16:0)  (cytosol)
   Genes: Photobacterium_phosphoreum_S22_bc18__testmultiplegenomes.RAST.CDS.3387 or Photobacterium_phosphoreum_S22_bc18__testmultiplegenomes.RAST.CDS.1763

183. apolipoprotein N acyltransferase phosphatidylethanolamine periplasm
   Phosphatidylethanolamine (dihexadecanoyl, n-C16:0) + alipp <-> H+ + 2-Acyl-sn-glycero-3-phosphoethanolamine (n-C16:0) + lipp  (cytosol)
   Genes: Photobacterium_phosphoreum_S22_bc18__testmultiplegenomes.RAST.CDS.1943

184. 2 acyl glycerophospho ethanolamine acyltransferase n C14 1, EC 2.3.1.40
   ATP + Tetradecenoate (n-C14:1) + 2-Acyl-sn-glycero-3-phosphoethanolamine (n-C14:1) -> H+ + Diphosphate + AMP + Phosphatidylethanolamine (ditetradec-7-enoyl, n-C14:1)  (cytosol)
   Genes: Photobacterium_phosphoreum_S22_bc18__testmultiplegenomes.RAST.CDS.3387 or Photobacterium_phosphoreum_S22_bc18__testmultiplegenomes.RAST.CDS.1763

185. fatty acid CoA ligase octadecenoate
   ATP + CoA + Octadecenoate (n-C18:1) -> Diphosphate + AMP + Octadecenoyl-CoA (n-C18:1CoA)  (cytosol)
   Genes: Photobacterium_phosphoreum_S22_bc18__testmultiplegenomes.RAST.CDS.2945 or Photobacterium_phosphoreum_S22_bc18__testmultiplegenomes.RAST.CDS.466 or Photobacterium_phosphoreum_S22_bc18__testmultiplegenomes.RAST.CDS.3107

186. Phosphatidylglycerol synthase n C16 1, EC 2.7.8.5
   Glycerol 3-phosphate + CDP-1,2-dihexadec-9-enoylglycerol <-> CMP + Phosphatidylglycerophosphate (dihexadec-9-enoyl, n-C16:1)  (cytosol)
   Genes: Photobacterium_phosphoreum_S22_bc18__testmultiplegenomes.RAST.CDS.1437

187. phosphatidylglycerol phosphate phosphatase periplasm n C16 1, EC 3.1.3.27
   H2O + Phosphatidylglycerophosphate (dihexadec-9-enoyl, n-C16:1) -> H+ + Phosphate + Phosphatidylglycerol (dihexadec-9-enoyl, n-C16:1)  (cytosol)
   Genes: Photobacterium_phosphoreum_S22_bc18__testmultiplegenomes.RAST.CDS.225 or Photobacterium_phosphoreum_S22_bc18__testmultiplegenomes.RAST.CDS.1018

188. Phosphatidylglycerol synthase n C18 0, EC 2.7.8.5
   Glycerol 3-phosphate + CDP-1,2-dioctadecanoylglycerol <-> CMP + Phosphatidylglycerophosphate (dioctadecanoyl, n-C18:0)  (cytosol)
   Genes: Photobacterium_phosphoreum_S22_bc18__testmultiplegenomes.RAST.CDS.1437

189. phosphatidylglycerol phosphate phosphatase periplasm n C18 0, EC 3.1.3.27
   H2O + Phosphatidylglycerophosphate (dioctadecanoyl, n-C18:0) -> H+ + Phosphate + Phosphatidylglycerol (dioctadecanoyl, n-C18:0)  (cytosol)
   Genes: Photobacterium_phosphoreum_S22_bc18__testmultiplegenomes.RAST.CDS.225 or Photobacterium_phosphoreum_S22_bc18__testmultiplegenomes.RAST.CDS.1018

190. glycerol 3 phosphate acyl coa acyltransferase 16 0, EC 2.3.1.15
   H+ + Glycerol 3-phosphate + Palmitoyl-CoA (n-C16:0CoA) -> CoA + 1-hexadecanoyl-sn-glycerol 3-phosphate  (cytosol)
   Genes: Photobacterium_phosphoreum_S22_bc18__testmultiplegenomes.RAST.CDS.2481

191. myristoyl glycerol 3 phosphate O acyltransferase, EC 2.3.1.15
   Glycerol 3-phosphate + Tetradecanoyl-CoA (n-C14:0CoA) -> CoA + 1-tetradecanoyl-sn-glycerol 3-phosphate  (cytosol)
   Genes: Photobacterium_phosphoreum_S22_bc18__testmultiplegenomes.RAST.CDS.2481

192. isoheptadecanoyl CDPdiacylglycerol sn glycerol 3 phosphate 3 phosphatidyltransferase, EC 2.7.8.5
   Glycerol 3-phosphate + cdpdihpdecg <-> CMP + pgpi17  (cytosol)
   Genes: Photobacterium_phosphoreum_S22_bc18__testmultiplegenomes.RAST.CDS.1437

193. isoheptadecanoyl Phosphatidylglycerophosphate phosphohydrolase, EC 3.1.3.27
   H2O + pgpi17 -> H+ + Phosphate + pgi17  (cytosol)
   Genes: Photobacterium_phosphoreum_S22_bc18__testmultiplegenomes.RAST.CDS.225 or Photobacterium_phosphoreum_S22_bc18__testmultiplegenomes.RAST.CDS.1018

194. anteisoheptadecanoyl CDPdiacylglycerol sn glycerol 3 phosphate 3 phosphatidyltransferase, EC 2.7.8.5
   Glycerol 3-phosphate + cdpdaihpdecg <-> CMP + pgpai17  (cytosol)
   Genes: Photobacterium_phosphoreum_S22_bc18__testmultiplegenomes.RAST.CDS.1437

195. anteisoheptadecanoyl Phosphatidylglycerophosphate phosphohydrolase, EC 3.1.3.27
   H2O + pgpai17 -> H+ + Phosphate + pgai17  (cytosol)
   Genes: Photobacterium_phosphoreum_S22_bc18__testmultiplegenomes.RAST.CDS.225 or Photobacterium_phosphoreum_S22_bc18__testmultiplegenomes.RAST.CDS.1018

196. isotetradecanoyl CDPdiacylglycerol sn glycerol 3 phosphate 3 phosphatidyltransferase, EC 2.7.8.5
   Glycerol 3-phosphate + cdpditdecg <-> CMP + pgpi14  (cytosol)
   Genes: Photobacterium_phosphoreum_S22_bc18__testmultiplegenomes.RAST.CDS.1437

197. isotetradecanoyl Phosphatidylglycerophosphate phosphohydrolase, EC 3.1.3.27
   H2O + pgpi14 -> H+ + Phosphate + pgi14  (cytosol)
   Genes: Photobacterium_phosphoreum_S22_bc18__testmultiplegenomes.RAST.CDS.225 or Photobacterium_phosphoreum_S22_bc18__testmultiplegenomes.RAST.CDS.1018

198. isopentadecanoyl CDPdiacylglycerol sn glycerol 3 phosphate 3 phosphatidyltransferase, EC 2.7.8.5
   Glycerol 3-phosphate + cdpdipdecg <-> CMP + pgpi15  (cytosol)
   Genes: Photobacterium_phosphoreum_S22_bc18__testmultiplegenomes.RAST.CDS.1437

199. isopentadecanoyl Phosphatidylglycerophosphate phosphohydrolase, EC 3.1.3.27
   H2O + pgpi15 -> H+ + Phosphate + pgi15  (cytosol)
   Genes: Photobacterium_phosphoreum_S22_bc18__testmultiplegenomes.RAST.CDS.225 or Photobacterium_phosphoreum_S22_bc18__testmultiplegenomes.RAST.CDS.1018

200. anteisopentadecanoyl CDPdiacylglycerol sn glycerol 3 phosphate 3 phosphatidyltransferase, EC 2.7.8.5
   Glycerol 3-phosphate + cdpdaipdecg <-> CMP + pgpai15  (cytosol)
   Genes: Photobacterium_phosphoreum_S22_bc18__testmultiplegenomes.RAST.CDS.1437

201. anteisopentadecanoyl Phosphatidylglycerophosphate phosphohydrolase, EC 3.1.3.27
   H2O + pgpai15 -> H+ + Phosphate + pgai15  (cytosol)
   Genes: Photobacterium_phosphoreum_S22_bc18__testmultiplegenomes.RAST.CDS.225 or Photobacterium_phosphoreum_S22_bc18__testmultiplegenomes.RAST.CDS.1018

202. isohexadecanoyl CDPdiacylglycerol sn glycerol 3 phosphate 3 phosphatidyltransferase, EC 2.7.8.5
   Glycerol 3-phosphate + cdpdihdecg <-> CMP + pgpi16  (cytosol)
   Genes: Photobacterium_phosphoreum_S22_bc18__testmultiplegenomes.RAST.CDS.1437

203. isohexadecanoyl Phosphatidylglycerophosphate phosphohydrolase, EC 3.1.3.27
   H2O + pgpi16 -> H+ + Phosphate + pgi16  (cytosol)
   Genes: Photobacterium_phosphoreum_S22_bc18__testmultiplegenomes.RAST.CDS.225 or Photobacterium_phosphoreum_S22_bc18__testmultiplegenomes.RAST.CDS.1018

204. Phosphatidylserine syntase n C12 0, EC 2.7.8.8
   L-Serine + CDP-1,2-didodecanoylglycerol -> 2 H+ + CMP + Phosphatidylserine (didodecanoyl, n-C12:0)  (cytosol)
   Genes: Photobacterium_phosphoreum_S22_bc18__testmultiplegenomes.RAST.CDS.2737

205. Phosphatidylserine decarboxylase n C12 0, EC 4.1.1.65
   2 H+ + Phosphatidylserine (didodecanoyl, n-C12:0) -> CO2 + Phosphatidylethanolamine (didodecanoyl, n-C12:0)  (cytosol)
   Genes: Photobacterium_phosphoreum_S22_bc18__testmultiplegenomes.RAST.CDS.2803 or Photobacterium_phosphoreum_S22_bc18__testmultiplegenomes.RAST.CDS.910 or Photobacterium_phosphoreum_S22_bc18__testmultiplegenomes.RAST.CDS.1178

206. Phosphatidylserine syntase n C14 0, EC 2.7.8.8
   L-Serine + CDP-1,2-ditetradecanoylglycerol -> 2 H+ + CMP + Phosphatidylserine (ditetradecanoyl, n-C14:0)  (cytosol)
   Genes: Photobacterium_phosphoreum_S22_bc18__testmultiplegenomes.RAST.CDS.2737

207. Phosphatidylserine decarboxylase n C14 0, EC 4.1.1.65
   2 H+ + Phosphatidylserine (ditetradecanoyl, n-C14:0) -> CO2 + Phosphatidylethanolamine (ditetradecanoyl, n-C14:0)  (cytosol)
   Genes: Photobacterium_phosphoreum_S22_bc18__testmultiplegenomes.RAST.CDS.1178 or Photobacterium_phosphoreum_S22_bc18__testmultiplegenomes.RAST.CDS.2803 or Photobacterium_phosphoreum_S22_bc18__testmultiplegenomes.RAST.CDS.910

208. Phosphatidylserine syntase n C14 1, EC 2.7.8.8
   L-Serine + CDP-1,2-ditetradec-7-enoylglycerol -> 2 H+ + CMP + Phosphatidylserine (ditetradec-7-enoyl, n-C14:1)  (cytosol)
   Genes: Photobacterium_phosphoreum_S22_bc18__testmultiplegenomes.RAST.CDS.2737

209. Phosphatidylserine decarboxylase n C14 1, EC 4.1.1.65
   2 H+ + Phosphatidylserine (ditetradec-7-enoyl, n-C14:1) -> CO2 + Phosphatidylethanolamine (ditetradec-7-enoyl, n-C14:1)  (cytosol)
   Genes: Photobacterium_phosphoreum_S22_bc18__testmultiplegenomes.RAST.CDS.910 or Photobacterium_phosphoreum_S22_bc18__testmultiplegenomes.RAST.CDS.2803 or Photobacterium_phosphoreum_S22_bc18__testmultiplegenomes.RAST.CDS.1178

210. Phosphatidylserine syntase n C16 0, EC 2.7.8.8
   L-Serine + CDP-1,2-dihexadecanoylglycerol -> 2 H+ + CMP + Phosphatidylserine (dihexadecanoyl, n-C16:0)  (cytosol)
   Genes: Photobacterium_phosphoreum_S22_bc18__testmultiplegenomes.RAST.CDS.2737

211. Phosphatidylserine decarboxylase n C16 0, EC 4.1.1.65
   2 H+ + Phosphatidylserine (dihexadecanoyl, n-C16:0) -> CO2 + Phosphatidylethanolamine (dihexadecanoyl, n-C16:0)  (cytosol)
   Genes: Photobacterium_phosphoreum_S22_bc18__testmultiplegenomes.RAST.CDS.910 or Photobacterium_phosphoreum_S22_bc18__testmultiplegenomes.RAST.CDS.2803 or Photobacterium_phosphoreum_S22_bc18__testmultiplegenomes.RAST.CDS.1178

212. Phosphatidylserine syntase n C16 1, EC 2.7.8.8
   L-Serine + CDP-1,2-dihexadec-9-enoylglycerol -> 2 H+ + CMP + Phosphatidylserine (dihexadec-9-enoyl, n-C16:1)  (cytosol)
   Genes: Photobacterium_phosphoreum_S22_bc18__testmultiplegenomes.RAST.CDS.2737

213. Phosphatidylserine decarboxylase n C16 1, EC 4.1.1.65
   2 H+ + Phosphatidylserine (dihexadec-9-enoyl, n-C16:1) -> CO2 + Phosphatidylethanolamine (dihexadec-9enoyl, n-C16:1)  (cytosol)
   Genes: Photobacterium_phosphoreum_S22_bc18__testmultiplegenomes.RAST.CDS.2803 or Photobacterium_phosphoreum_S22_bc18__testmultiplegenomes.RAST.CDS.910 or Photobacterium_phosphoreum_S22_bc18__testmultiplegenomes.RAST.CDS.1178

214. Phosphatidylserine syntase n C18 0, EC 2.7.8.8
   L-Serine + CDP-1,2-dioctadecanoylglycerol -> 2 H+ + CMP + Phosphatidylserine (dioctadecanoyl, n-C18:0)  (cytosol)
   Genes: Photobacterium_phosphoreum_S22_bc18__testmultiplegenomes.RAST.CDS.2737

215. Phosphatidylserine decarboxylase n C18 0, EC 4.1.1.65
   2 H+ + Phosphatidylserine (dioctadecanoyl, n-C18:0) -> CO2 + Phosphatidylethanolamine (dioctadecanoyl, n-C18:0)  (cytosol)
   Genes: Photobacterium_phosphoreum_S22_bc18__testmultiplegenomes.RAST.CDS.910 or Photobacterium_phosphoreum_S22_bc18__testmultiplegenomes.RAST.CDS.2803 or Photobacterium_phosphoreum_S22_bc18__testmultiplegenomes.RAST.CDS.1178